Organism: Novosphingobium nitrogenifigens DSM 19370. Proteins placed by automatic annotation (unreviewed entries).

Sub-pathway: FMN from riboflavin (ATP route)
Step 1 of 1: riboflavin kinase (EC 2.7.1.26); FAD synthase (EC 2.7.7.2). Genes: Y88_2188 (F1Z5D6)
  riboflavin + ATP = FMN + ADP + H(+) [RHEA:14357]
  FMN + ATP + H(+) = FAD + diphosphate [RHEA:17237]

Pathway: FMN biosynthesis (cofactor biosynthesis) in Novosphingobium nitrogenifigens DSM 19370.
